Organism: Caballeronia mineralivorans PML1(12). Proteins placed by automatic annotation (unreviewed entries).

Other members. Genes: efp (EOS_01055, A0A0J1D652)

Pathway: polypeptide chain elongation (protein biosynthesis) in Caballeronia mineralivorans PML1(12).
